A KEGG organism pathway
Organism: Corynebacterium uberis (Prokaryotes > Bacteria > Actinomycetota > Corynebacterium)
Derived from the reference map by orthology, which does not show that the pathway is active here.
Only part of this genome's gene assignments is listed here.

Reaction sequence 1
1. D-Galactose <=> alpha-D-Galactose (R10619, EC 5.1.3.3). Catalysed by aldose 1-epimerase: LH390_05415.
2. alpha-D-Galactose => alpha-D-Galactose 1-phosphate. ATP + alpha-D-Galactose <=> ADP + alpha-D-Galactose 1-phosphate (R01092, EC 2.7.1.6). Catalysed by galactokinase: galK (LH390_05435), LH390_07945.
3. alpha-D-Galactose 1-phosphate + UDP-glucose <=> UDP-alpha-D-galactose + D-Glucose 1-phosphate. UDP-glucose + alpha-D-Galactose 1-phosphate <=> D-Glucose 1-phosphate + UDP-alpha-D-galactose (R00955, EC 2.7.7.12). Catalysed by UDPglucose--hexose-1-phosphate uridylyltransferase: galT (LH390_05430).
4. UDP-alpha-D-galactose <=> UDP-glucose. UDP-glucose <=> UDP-alpha-D-galactose (R00291, EC 5.1.3.2). Catalysed by UDP-glucose 4-epimerase: LH390_01090, galE (LH390_06620).

Further reactions
  UDP-alpha-D-galactose <=> UDP-alpha-D-galactofuranose (R00505, EC 5.4.99.9). Catalysed by UDP-galactopyranose mutase: glf (LH390_10905).
  D-Tagatose 6-phosphate <=> D-Tagatose 1,6-bisphosphate. D-Tagatose 6-phosphate + ATP <=> D-Tagatose 1,6-bisphosphate + ADP (R03236, EC 2.7.1.11). Catalysed by ATP-dependent phosphofructokinase / diphosphate-dependent phosphofructokinase: LH390_04910.
  D-Galactose <=> D-Tagatose (R13545, EC 5.3.1.4). Catalysed by L-arabinose isomerase: araA (LH390_08690).
  alpha-D-Glucose <=> alpha-D-Glucose 6-phosphate. ATP + alpha-D-Glucose <=> ADP + alpha-D-Glucose 6-phosphate (R01786, EC 2.7.1.2). Catalysed by glucokinase: LH390_07730, LH390_09835.
  Sucrose => D-Glucose + D-Fructose. Sucrose + H2O <=> D-Fructose + D-Glucose (R00801, EC 3.2.1.10, 3.2.1.26). Catalysed by oligo-1,6-glucosidase: LH390_02295; beta-fructofuranosidase: LH390_00325, LH390_01940, LH390_04310.
  Raffinose => Melibiose. Raffinose + H2O <=> Melibiose + D-Fructose (R02410, EC 3.2.1.26). Catalysed by beta-fructofuranosidase: LH390_00325, LH390_01940, LH390_04310.
  Stachyose => D-Gal alpha 1->6D-Gal alpha 1->6D-Glucose. Stachyose + H2O <=> D-Gal alpha 1->6D-Gal alpha 1->6D-Glucose + D-Fructose (R03635, EC 3.2.1.26). Catalysed by beta-fructofuranosidase: LH390_00325, LH390_01940, LH390_04310.
  D-Glucose 1-phosphate <=> UDP-glucose. UTP + D-Glucose 1-phosphate <=> Diphosphate + UDP-glucose (R00289, EC 2.7.7.9). Catalysed by UTP--glucose-1-phosphate uridylyltransferase: LH390_03355.

The pathway described above: Galactose metabolism - Corynebacterium uberis
KEGG pathway cuw00052
Class: Metabolism > Carbohydrate metabolism

Modules complete in this genome
  Galactose degradation, Leloir pathway, galactose => alpha-D-glucose-1P (M00632)
  UDP-Gal biosynthesis, Gal => UDP-Gal (M00554)
  UDP-Galf biosynthesis, UDP-Glc => UDP-Galf (M01004)
